A KEGG organism pathway
Organism: Mesoplasma lactucae (Prokaryotes > Bacteria > Mycoplasmatota > Mesoplasma)
The steps and any description are KEGG's general ones. This genome's genes are matched to them by orthology.

[Reactions]
* D-Glucose 1-phosphate <=> D-Glucose 6-phosphate (R08639, EC 5.4.2.2). Catalysed by phosphoglucomutase: CP520_00390.
* D-Glucose => D-Glucose 6-phosphate. ATP + D-Glucose <=> ADP + D-Glucose 6-phosphate (R00299, EC 2.7.1.2). Catalysed by glucokinase: CP520_01360.

Name of this pathway: Streptomycin biosynthesis - Mesoplasma lactucae
KEGG pathway mlac00521
Class: Metabolism > Biosynthesis of other secondary metabolites
